LPS core biosynthesis in Acetobacteroides hydrogenigenes

Class: Bacterial outer membrane biogenesis. Proteins placed by automatic annotation (unreviewed entries).

Member: lipid IVA 3-deoxy-D-manno-octulosonic acid transferase (EC 2.4.99.12). Genes: CLV25_11474 (A0A4R2EID0)
  lipid IVA (E. coli) + CMP-3-deoxy-beta-D-manno-octulosonate = alpha-Kdo-(2->6)-lipid IVA (E. coli) + CMP + H(+) [RHEA:28066]
